Pathway: Fatty acid biosynthesis - Crocuta crocuta (spotted hyena)
KEGG pathway ccru00061
Organism: Crocuta crocuta (spotted hyena) (Eukaryotes > Animals > Mammals > Carnivora)
The steps and any description are KEGG's general ones. This genome's genes are matched to them by orthology.
Only part of this genome's gene assignments is listed here.
Class: Metabolism > Lipid metabolism

## Fatty acid biosynthesis, elongation (module M00083, complete in this genome)
Step 1: Acetyl-[acyl-carrier protein] + Malonyl-[acyl-carrier protein] => Acetoacetyl-[acp]. Acetyl-[acyl-carrier protein] + Malonyl-[acyl-carrier protein] <=> Acetoacetyl-[acp] + CO2 + Acyl-carrier protein (R04355, EC 2.3.1.179, 2.3.1.85). Catalysed by fatty acid synthase, animal type: FASN (144224690); 3-oxoacyl-[acyl-carrier-protein] synthase II: OXSM (144228814).
Step 2: Acetoacetyl-[acp] <=> (3R)-3-Hydroxybutanoyl-[acyl-carrier protein]. (3R)-3-Hydroxybutanoyl-[acyl-carrier protein] + NADP+ <=> Acetoacetyl-[acp] + NADPH + H+ (R04533, EC 2.3.1.85). Catalysed by fatty acid synthase, animal type: FASN.
Step 3: (3R)-3-Hydroxybutanoyl-[acyl-carrier protein] <=> But-2-enoyl-[acyl-carrier protein]. (3R)-3-Hydroxybutanoyl-[acyl-carrier protein] <=> But-2-enoyl-[acyl-carrier protein] + H2O (R04428, EC 2.3.1.85, 4.2.1.-). Catalysed by fatty acid synthase, animal type: FASN; 3-hydroxyacyl-thioester dehydratase, animal type: HTD2 (144241990).
Step 4: But-2-enoyl-[acyl-carrier protein] <=> Butyryl-[acp]. Butyryl-[acp] + NADP+ <=> But-2-enoyl-[acyl-carrier protein] + NADPH + H+ (R04430, EC 2.3.1.85, 1.3.1.-). Catalysed by fatty acid synthase, animal type: FASN; mitochondrial enoyl-[acyl-carrier protein] reductase / trans-2-enoyl-CoA reductase: MECR (144241200).
Step 5: Butyryl-[acp] + Malonyl-[acyl-carrier protein] => 3-Oxohexanoyl-[acp]. Butyryl-[acp] + Malonyl-[acyl-carrier protein] <=> 3-Oxohexanoyl-[acp] + CO2 + Acyl-carrier protein (R04952, EC 2.3.1.179, 2.3.1.85). Catalysed by fatty acid synthase, animal type: FASN; 3-oxoacyl-[acyl-carrier-protein] synthase II: OXSM.
Step 6: 3-Oxohexanoyl-[acp] <=> (3R)-3-Hydroxyhexanoyl-[acyl-carrier protein]. (3R)-3-Hydroxyhexanoyl-[acyl-carrier protein] + NADP+ <=> 3-Oxohexanoyl-[acp] + NADPH + H+ (R04953, EC 2.3.1.85). Catalysed by fatty acid synthase, animal type: FASN.
Step 7: (3R)-3-Hydroxyhexanoyl-[acyl-carrier protein] <=> trans-Hex-2-enoyl-[acp]. (3R)-3-Hydroxyhexanoyl-[acyl-carrier protein] <=> trans-Hex-2-enoyl-[acp] + H2O (R04954, EC 2.3.1.85, 4.2.1.-). Catalysed by fatty acid synthase, animal type: FASN; 3-hydroxyacyl-thioester dehydratase, animal type: HTD2.
Step 8: trans-Hex-2-enoyl-[acp] <=> Hexanoyl-[acp]. Hexanoyl-[acp] + NADP+ <=> trans-Hex-2-enoyl-[acp] + NADPH + H+ (R04956, EC 2.3.1.85, 1.3.1.-). Catalysed by fatty acid synthase, animal type: FASN; mitochondrial enoyl-[acyl-carrier protein] reductase / trans-2-enoyl-CoA reductase: MECR.
Step 9: Hexanoyl-[acp] + Malonyl-[acyl-carrier protein] => 3-Oxooctanoyl-[acp]. Hexanoyl-[acp] + Malonyl-[acyl-carrier protein] <=> 3-Oxooctanoyl-[acp] + CO2 + Acyl-carrier protein (R04957, EC 2.3.1.179, 2.3.1.85). Catalysed by fatty acid synthase, animal type: FASN; 3-oxoacyl-[acyl-carrier-protein] synthase II: OXSM.
Step 10: 3-Oxooctanoyl-[acp] <=> (3R)-3-Hydroxyoctanoyl-[acyl-carrier protein]. (3R)-3-Hydroxyoctanoyl-[acyl-carrier protein] + NADP+ <=> 3-Oxooctanoyl-[acp] + NADPH + H+ (R04536, EC 2.3.1.85). Catalysed by fatty acid synthase, animal type: FASN.
Step 11: (3R)-3-Hydroxyoctanoyl-[acyl-carrier protein] <=> trans-Oct-2-enoyl-[acp]. (3R)-3-Hydroxyoctanoyl-[acyl-carrier protein] <=> trans-Oct-2-enoyl-[acp] + H2O (R04537, EC 2.3.1.85, 4.2.1.-). Catalysed by fatty acid synthase, animal type: FASN; 3-hydroxyacyl-thioester dehydratase, animal type: HTD2.
Step 12: trans-Oct-2-enoyl-[acp] <=> Octanoyl-[acp]. Octanoyl-[acp] + NADP+ <=> trans-Oct-2-enoyl-[acp] + NADPH + H+ (R04959, EC 2.3.1.85, 1.3.1.-). Catalysed by fatty acid synthase, animal type: FASN; mitochondrial enoyl-[acyl-carrier protein] reductase / trans-2-enoyl-CoA reductase: MECR.
Step 13: Octanoyl-[acp] + Malonyl-[acyl-carrier protein] => 3-Oxodecanoyl-[acp]. Octanoyl-[acp] + Malonyl-[acyl-carrier protein] <=> 3-Oxodecanoyl-[acp] + CO2 + Acyl-carrier protein (R04960, EC 2.3.1.179, 2.3.1.85). Catalysed by fatty acid synthase, animal type: FASN; 3-oxoacyl-[acyl-carrier-protein] synthase II: OXSM.
Step 14: 3-Oxodecanoyl-[acp] <=> (3R)-3-Hydroxydecanoyl-[acyl-carrier protein]. (3R)-3-Hydroxydecanoyl-[acyl-carrier protein] + NADP+ <=> 3-Oxodecanoyl-[acp] + NADPH (R04534, EC 2.3.1.85). Catalysed by fatty acid synthase, animal type: FASN.
Step 15: (3R)-3-Hydroxydecanoyl-[acyl-carrier protein] <=> trans-Dec-2-enoyl-[acp]. (3R)-3-Hydroxydecanoyl-[acyl-carrier protein] <=> trans-Dec-2-enoyl-[acp] + H2O (R04535, EC 2.3.1.85, 4.2.1.-). Catalysed by fatty acid synthase, animal type: FASN; 3-hydroxyacyl-thioester dehydratase, animal type: HTD2.
Step 16: trans-Dec-2-enoyl-[acp] <=> Decanoyl-[acp]. Decanoyl-[acp] + NADP+ <=> trans-Dec-2-enoyl-[acp] + NADPH + H+ (R04962, EC 2.3.1.85, 1.3.1.-). Catalysed by fatty acid synthase, animal type: FASN; mitochondrial enoyl-[acyl-carrier protein] reductase / trans-2-enoyl-CoA reductase: MECR.
Step 17: Decanoyl-[acp] + Malonyl-[acyl-carrier protein] => 3-Oxododecanoyl-[acp]. Decanoyl-[acp] + Malonyl-[acyl-carrier protein] <=> 3-Oxododecanoyl-[acp] + CO2 + Acyl-carrier protein (R04963, EC 2.3.1.179, 2.3.1.85). Catalysed by fatty acid synthase, animal type: FASN; 3-oxoacyl-[acyl-carrier-protein] synthase II: OXSM.
Step 18: 3-Oxododecanoyl-[acp] <=> (3R)-3-Hydroxydodecanoyl-[acyl-carrier protein]. (3R)-3-Hydroxydodecanoyl-[acyl-carrier protein] + NADP+ <=> 3-Oxododecanoyl-[acp] + NADPH + H+ (R04964, EC 2.3.1.85). Catalysed by fatty acid synthase, animal type: FASN.
Step 19: (3R)-3-Hydroxydodecanoyl-[acyl-carrier protein] <=> trans-Dodec-2-enoyl-[acp]. (3R)-3-Hydroxydodecanoyl-[acyl-carrier protein] <=> trans-Dodec-2-enoyl-[acp] + H2O (R04965, EC 2.3.1.85, 4.2.1.-). Catalysed by fatty acid synthase, animal type: FASN; 3-hydroxyacyl-thioester dehydratase, animal type: HTD2.
Step 20: trans-Dodec-2-enoyl-[acp] <=> Dodecanoyl-[acyl-carrier protein]. Dodecanoyl-[acyl-carrier protein] + NADP+ <=> trans-Dodec-2-enoyl-[acp] + NADPH + H+ (R04725, EC 2.3.1.85, 1.3.1.-). Catalysed by fatty acid synthase, animal type: FASN; mitochondrial enoyl-[acyl-carrier protein] reductase / trans-2-enoyl-CoA reductase: MECR.
Step 21: Dodecanoyl-[acyl-carrier protein] + Malonyl-[acyl-carrier protein] => 3-Oxotetradecanoyl-[acp]. Dodecanoyl-[acyl-carrier protein] + Malonyl-[acyl-carrier protein] <=> 3-Oxotetradecanoyl-[acp] + CO2 + Acyl-carrier protein (R04726, EC 2.3.1.179, 2.3.1.85). Catalysed by fatty acid synthase, animal type: FASN; 3-oxoacyl-[acyl-carrier-protein] synthase II: OXSM.
Step 22: 3-Oxotetradecanoyl-[acp] <=> (3R)-3-Hydroxytetradecanoyl-[acyl-carrier protein]. (3R)-3-Hydroxytetradecanoyl-[acyl-carrier protein] + NADP+ <=> 3-Oxotetradecanoyl-[acp] + NADPH + H+ (R04566, EC 2.3.1.85). Catalysed by fatty acid synthase, animal type: FASN.
Step 23: (3R)-3-Hydroxytetradecanoyl-[acyl-carrier protein] <=> trans-Tetradec-2-enoyl-[acp]. (3R)-3-Hydroxytetradecanoyl-[acyl-carrier protein] <=> trans-Tetradec-2-enoyl-[acp] + H2O (R04568, EC 2.3.1.85, 4.2.1.-). Catalysed by fatty acid synthase, animal type: FASN; 3-hydroxyacyl-thioester dehydratase, animal type: HTD2.
Step 24: trans-Tetradec-2-enoyl-[acp] <=> Tetradecanoyl-[acp]. Tetradecanoyl-[acp] + NADP+ <=> trans-Tetradec-2-enoyl-[acp] + NADPH + H+ (R04967, EC 2.3.1.85, 1.3.1.-). Catalysed by fatty acid synthase, animal type: FASN; mitochondrial enoyl-[acyl-carrier protein] reductase / trans-2-enoyl-CoA reductase: MECR.
Step 25: Tetradecanoyl-[acp] + Malonyl-[acyl-carrier protein] => 3-Oxohexadecanoyl-[acp]. Tetradecanoyl-[acp] + Malonyl-[acyl-carrier protein] <=> 3-Oxohexadecanoyl-[acp] + CO2 + Acyl-carrier protein (R04968, EC 2.3.1.179, 2.3.1.85). Catalysed by fatty acid synthase, animal type: FASN; 3-oxoacyl-[acyl-carrier-protein] synthase II: OXSM.
Step 26: 3-Oxohexadecanoyl-[acp] <=> (3R)-3-Hydroxypalmitoyl-[acyl-carrier protein]. (3R)-3-Hydroxypalmitoyl-[acyl-carrier protein] + NADP+ <=> 3-Oxohexadecanoyl-[acp] + NADPH + H+ (R04543, EC 2.3.1.85). Catalysed by fatty acid synthase, animal type: FASN.
Step 27: (3R)-3-Hydroxypalmitoyl-[acyl-carrier protein] <=> trans-Hexadec-2-enoyl-[acp]. (3R)-3-Hydroxypalmitoyl-[acyl-carrier protein] <=> trans-Hexadec-2-enoyl-[acp] + H2O (R04544, EC 2.3.1.85, 4.2.1.-). Catalysed by fatty acid synthase, animal type: FASN; 3-hydroxyacyl-thioester dehydratase, animal type: HTD2.
Step 28: trans-Hexadec-2-enoyl-[acp] <=> Hexadecanoyl-[acp]. Hexadecanoyl-[acp] + NADP+ <=> trans-Hexadec-2-enoyl-[acp] + NADPH + H+ (R04970, EC 2.3.1.85, 1.3.1.-). Catalysed by fatty acid synthase, animal type: FASN; mitochondrial enoyl-[acyl-carrier protein] reductase / trans-2-enoyl-CoA reductase: MECR.

## Fatty acid biosynthesis, initiation (module M00082, complete in this genome)
Step 1: Acetyl-CoA <=> Malonyl-CoA. ATP + Acetyl-CoA + HCO3- <=> ADP + Orthophosphate + Malonyl-CoA (R00742, EC 6.4.1.2). Catalysed by acetyl-CoA carboxylase / biotin carboxylase 2: ACACB (144233159); acetyl-CoA carboxylase / biotin carboxylase 1: ACACA (144216264).
Step 2: Malonyl-CoA => Malonyl-[acyl-carrier protein]. Malonyl-CoA + Acyl-carrier protein <=> CoA + Malonyl-[acyl-carrier protein] (R01626, EC 2.3.1.85). Catalysed by fatty acid synthase, animal type: FASN.
Step 3: From the substrate of step 1: Acetyl-CoA => Acetyl-[acyl-carrier protein]. Acetyl-CoA + Acyl-carrier protein <=> CoA + Acetyl-[acyl-carrier protein] (R01624, EC 2.3.1.85). Catalysed by fatty acid synthase, animal type: FASN.
Step 4: Acetyl-[acyl-carrier protein] + Malonyl-[acyl-carrier protein] => Acetoacetyl-[acp]. Reaction R04355 (FASN, OXSM), as in step 1 of module M00083.

## Further reactions
* Hexadecanoic acid => Palmitoyl-CoA. ATP + Hexadecanoic acid + CoA <=> AMP + Palmitoyl-CoA + Diphosphate (R01280, EC 6.2.1.3). Catalysed by long-chain-fatty-acid---CoA ligase: ACSL3 (144218637), ACSL1 (144230011), ACSL6 (144235171), ACSL4 (144239578), ACSL5 (144244224); long-chain-fatty-acid---CoA ligase: ACSBG1 (144240049), 144242746.
* Acyl-[acyl-carrier protein] + Malonyl-[acyl-carrier protein] => 3-Oxoacyl-[acyl-carrier protein]. Acyl-[acyl-carrier protein] + Malonyl-[acyl-carrier protein] <=> 3-Oxoacyl-[acyl-carrier protein] + CO2 + Acyl-carrier protein (R02768, EC 2.3.1.179). Catalysed by 3-oxoacyl-[acyl-carrier-protein] synthase II: OXSM.
* (3R)-3-Hydroxyacyl-[acyl-carrier protein] <=> trans-2,3-Dehydroacyl-[acyl-carrier protein]. (3R)-3-Hydroxyacyl-[acyl-carrier protein] <=> trans-2,3-Dehydroacyl-[acyl-carrier protein] + H2O (R10208, EC 4.2.1.-). Catalysed by 3-hydroxyacyl-thioester dehydratase, animal type: HTD2.
* trans-2,3-Dehydroacyl-[acyl-carrier protein] <=> Acyl-[acyl-carrier protein]. Acyl-[acyl-carrier protein] + NADP+ <=> trans-2,3-Dehydroacyl-[acyl-carrier protein] + NADPH + H+ (R01404, EC 1.3.1.-). Catalysed by fatty acid synthase, animal type: FASN; mitochondrial enoyl-[acyl-carrier protein] reductase / trans-2-enoyl-CoA reductase: MECR.
* Hexadecanoyl-[acp] + Malonyl-[acyl-carrier protein] => 3-Oxostearoyl-[acp]. Hexadecanoyl-[acp] + Malonyl-[acyl-carrier protein] <=> 3-Oxostearoyl-[acp] + Acyl-carrier protein + CO2 (R07762, EC 2.3.1.179). Catalysed by 3-oxoacyl-[acyl-carrier-protein] synthase II: OXSM.
* Tetradecanoyl-[acp] => Tetradecanoic acid. Tetradecanoyl-[acp] + H2O <=> Acyl-carrier protein + Tetradecanoic acid (R08159, EC 3.1.2.14). Catalysed by fatty acid synthase, animal type: FASN.
* Hexadecanoyl-[acp] => Hexadecanoic acid. Hexadecanoyl-[acp] + H2O <=> Acyl-carrier protein + Hexadecanoic acid (R01706, EC 2.3.1.85). Catalysed by fatty acid synthase, animal type: FASN.
* Malonyl-CoA + Acetyl-CoA => Long-chain fatty acid. Acetyl-CoA + n Malonyl-CoA + 2n NADPH + 2n H+ <=> Long-chain fatty acid + n CO2 + 2n NADP+ + (n+1) CoA + n H2O (R05188, EC 2.3.1.85). Catalysed by fatty acid synthase, animal type: FASN.
* Long-chain fatty acid => Long-chain acyl-CoA. ATP + Long-chain fatty acid + CoA <=> AMP + Diphosphate + Long-chain acyl-CoA (R00390, EC 6.2.1.3). Catalysed by long-chain-fatty-acid---CoA ligase: ACSL3, ACSL1, ACSL6, ACSL4, ACSL5; long-chain-fatty-acid---CoA ligase: ACSBG1, 144242746.

## Other genes on the map
* HSD17B8 (144223987): 17beta-estradiol 17-dehydrogenase / 3alpha(17beta)-hydroxysteroid dehydrogenase (NAD+) / 3-oxoacyl-[acyl-carrier protein] reductase alpha subunit [K13370; EC 1.1.1.62, 1.1.1.239]

## Modules complete in this genome
* beta-Oxidation, acyl-CoA synthesis (M00086)
* Fatty acid biosynthesis, initiation (M00082)
* Fatty acid biosynthesis, elongation (M00083)
